Siroheme biosynthesis in Caldimonas thermodepolymerans

Class: Porphyrin-containing compound metabolism. Proteins placed by automatic annotation (unreviewed entries).

Other members. Genes: cobA (C1702_13045, A0A2S5T2F4), cobA (C1702_04220, A0A2S5T718)
